MapMan bin: RNA processing > organelle machinery > ribonuclease activities > exoribonuclease (RNase R)
Species: Acer truncatum
Database: MapMan bin assignment (PLAZA 5.0)
Identifier: 16.11.1.2
Parent bin: RNA processing > organelle machinery > ribonuclease activities

Genes assigned to this bin (1):
- Atru.chr8.1984
